A KEGG organism pathway
Organism: Turicibacter faecis (Prokaryotes > Bacteria > other Bacillota > Turicibacter)
Projected from a reference pathway through KEGG orthologs, so not all of it need apply to this organism.
Only part of this genome's gene assignments is listed here.

[Reactions]
* D-Fructose => D-Fructose 6-phosphate. ATP + D-Fructose <=> ADP + D-Fructose 6-phosphate (R00760, EC 2.7.1.4). Catalysed by fructokinase: T23_07210, ydjE (T23_15030).
* D-Fructose 6-phosphate => D-Fructose 1,6-bisphosphate. ATP + D-Fructose 6-phosphate <=> ADP + D-Fructose 1,6-bisphosphate (R00756, EC 2.7.1.11). Catalysed by 6-phosphofructokinase 1: pfkA (T23_15850).
* D-Fructose 1,6-bisphosphate => D-Fructose 6-phosphate. D-Fructose 1,6-bisphosphate + H2O <=> D-Fructose 6-phosphate + Orthophosphate (R00762, EC 3.1.3.11). Catalysed by fructose-1,6-bisphosphatase II: glpX (T23_00350).
* D-Fructose 1,6-bisphosphate <=> D-Glyceraldehyde 3-phosphate. D-Fructose 1,6-bisphosphate <=> Glycerone phosphate + D-Glyceraldehyde 3-phosphate (R01068, EC 4.1.2.13). Catalysed by fructose-bisphosphate aldolase, class II: T23_02810.
* D-Glyceraldehyde 3-phosphate <=> Glycerone phosphate (R01015, EC 5.3.1.1). Catalysed by triosephosphate isomerase (TIM): tpiA_1 (T23_01180), tpiA_2 (T23_16420).
* D-Fructose 1-phosphate <=> Glycerone phosphate + D-Glyceraldehyde (R02568, EC 4.1.2.13). Catalysed by fructose-bisphosphate aldolase, class II: T23_02810.
* D-Fructose 1-phosphate => D-Fructose 1,6-bisphosphate. ATP + D-Fructose 1-phosphate <=> ADP + D-Fructose 1,6-bisphosphate (R13203, EC 2.7.1.56). Catalysed by 1-phosphofructokinase: fruK (T23_08660).
* D-Fructose => D-Fructose 1-phosphate. Protein N(pi)-phospho-L-histidine + D-Fructose <=> Protein histidine + D-Fructose 1-phosphate (R03232, EC 2.7.1.202). Catalysed by fructose PTS system EIIBC or EIIC component: fruABC (T23_08670).
* D-Allose 6-phosphate <=> D-Allulose 6-phosphate (R09030, EC 5.3.1.6). Catalysed by ribose 5-phosphate isomerase B: ywlF (T23_18540).

This pathway is Fructose and mannose metabolism - Turicibacter faecis.
KEGG pathway tfc00051
Class: Metabolism > Carbohydrate metabolism
